EMBL GEMs Porphyrobacter donghaensis DSM 16220: Sulfur metabolism
Organism: Porphyrobacter donghaensis DSM 16220
3 reactions and 2 genes.
The model file names no subsystems; reactions are grouped by the subsystem or pathway that their identifiers have in BiGG, VMH, KEGG or MetaCyc, so a group may be only a fragment of its pathway.

- Adenosine 5'-phosphosulfate + Reduced thioredoxin => AMP + 2 H+ + Sulfite + Oxidized thioredoxin in the cytosol. Adenosine 5'-phosphosulfate reductase; (EC 1.8.4.10), encoded by WP_086607964.1.
- Reduced FMN + O2 + Taurine => Aminoacetaldehyde + FMN + H+ + H2O + Sulfite in the cytosol. FMNH2 dependent monooxygenase, encoded by WP_086607113.1.
- 3 H2O + 3 NADP+ + Methanethiol <=> 4 H+ + Methanesulfonate + 3 NADPH in the cytosol. Metanesulfonate reductase  NADPH2 (EC 1.8.2.2), no gene assigned.

Genes: WP_086607964.1, WP_086607113.1